Thiosulfate disproportionation III (rhodanese)

Organism: Avena sativa
Source: Plant Reactome R-ASA-1119581; GO: sulfur compound metabolic process (GO:0006790)

Inferred computationally, by protein orthology, from the curated rice pathway; names of forms and residue numbers follow that pathway's proteins.

Parent pathway: Inorganic nutrients metabolism

Steps:

Step 1. thiosulfate+hydrogen cyanide->sulfite+thiocyanate
Equation: HCN + thiosulfate -> H2SO3 + thiocyanate
Compartment: cytosol
Enzyme or catalyst: Homologues of thiosulfate sulfurtransferase, thiosulfate-cyanide sulfurtransferase activity (EC 2.8.1.1)
Where:
  HCN = hydrogen cyanide
  H2SO3 = sulfurous acid
  Homologues of thiosulfate sulfurtransferase = any of AVESA.00001b.r3.2Dg0000981, AVESA.00001b.r3.6Ag0000071, AVESA.00001b.r3.6Cg0001815

Members (3): AVESA.00001b.r3.2Dg0000981, AVESA.00001b.r3.6Ag0000071, AVESA.00001b.r3.6Cg0001815